Entner-Doudoroff pathway in Marinobacter adhaerens HP15

Class: Carbohydrate metabolism. Proteins placed by automatic annotation (unreviewed entries).

Member: phosphogluconate dehydratase (EC 4.2.1.12). Genes: edd (HP15_2174, E4PF58)
  6-phospho-D-gluconate = 2-dehydro-3-deoxy-6-phospho-D-gluconate + H2O [RHEA:17277]
